One subsystem of modelBCMVA (27410/27410-2020-group-project-group-7_vibrio-natriegens), a genome-scale metabolic model of Vibrio natriegens NBRC 15636 = ATCC 14048 = DSM 759: 61 reactions and 38 genes.
The model file names no subsystems; reactions are grouped by the subsystem or pathway that their identifiers have in BiGG, VMH, KEGG or MetaCyc, so a group may be only a fragment of its pathway.

1. Acyl-CoA dehydrogenase (butanoyl-CoA), EC 1.3.99.3
   Butanoyl-CoA + Flavin adenine dinucleotide oxidized <=> Crotonoyl-CoA + Flavin adenine dinucleotide reduced  (cytosol)
   Genes: WP_020333001.1 or WP_020335125.1 or WP_020336012.1

2. 3-hydroxyacyl-CoA dehydratase (3-hydroxybutanoyl-CoA), EC 4.2.1.55
   (S)-3-Hydroxybutanoyl-CoA <=> Crotonoyl-CoA + H2O  (cytosol)
   Genes: WP_014230439.1 or WP_020333788.1 or WP_020334579.1 or WP_020336011.1

3. Acyl-CoA dehydrogenase (hexanoyl-CoA), EC 1.3.99.3
   Flavin adenine dinucleotide oxidized + Hexanoyl-CoA (n-C6:0CoA) <=> Flavin adenine dinucleotide reduced + Trans-Hex-2-enoyl-CoA  (cytosol)
   Genes: WP_020333001.1 or WP_020335125.1 or WP_020336012.1

4. 3-hydroxyacyl-CoA dehydratase (3-hydroxyhexanoyl-CoA), EC 4.2.1.74
   (S)-3-Hydroxyhexanoyl-CoA <=> H2O + Trans-Hex-2-enoyl-CoA  (cytosol)
   Genes: WP_014230439.1 or WP_020333788.1 or WP_020334579.1 or WP_020336011.1

5. Acyl-CoA dehydrogenase (octanoyl-CoA), EC 1.3.99.3
   Flavin adenine dinucleotide oxidized + Octanoyl-CoA (n-C8:0CoA) <=> Flavin adenine dinucleotide reduced + Trans-Oct-2-enoyl-CoA  (cytosol)
   Genes: WP_020333001.1 or WP_020335125.1 or WP_020336012.1

6. 3-hydroxyacyl-CoA dehydratase (3-hydroxyoctanoyl-CoA), EC 4.2.1.74
   (S)-3-Hydroxyoctanoyl-CoA <=> H2O + Trans-Oct-2-enoyl-CoA  (cytosol)
   Genes: WP_014230439.1 or WP_020333788.1 or WP_020334579.1 or WP_020336011.1

7. Acyl-CoA dehydrogenase (dodecanoyl-CoA), EC 1.3.99.3
   Dodecanoyl-CoA (n-C12:0CoA) + Flavin adenine dinucleotide oxidized => Trans-Dodec-2-enoyl-CoA + Flavin adenine dinucleotide reduced  (cytosol)
   Genes: WP_020333001.1 or WP_020335125.1 or WP_020336012.1

8. 3-hydroxyacyl-CoA dehydratase (3-hydroxydodecanoyl-CoA), EC 4.2.1.74
   (S)-3-Hydroxydodecanoyl-CoA <=> Trans-Dodec-2-enoyl-CoA + H2O  (cytosol)
   Genes: WP_014230439.1 or WP_020333788.1 or WP_020334579.1 or WP_020336011.1

9. Acyl-CoA dehydrogenase (tetradecanoyl-CoA), EC 1.3.99.3
   Flavin adenine dinucleotide oxidized + Tetradecanoyl-CoA (n-C14:0CoA) <=> Flavin adenine dinucleotide reduced + Trans-Tetradec-2-enoyl-CoA  (cytosol)
   Genes: WP_020333001.1 or WP_020335125.1 or WP_020336012.1

10. 3-cis-2-trans-enoyl-CoA isomerase, EC 5.3.3.8
   Tetradecenoyl-CoA (n-C14:1CoA) <=> Trans-Tetradec-2-enoyl-CoA  (cytosol)
   Genes: WP_014230439.1 or WP_014230768.1 or WP_020333788.1 or WP_020336011.1

11. 3-hydroxyacyl-CoA dehydratase (3-hydroxytetradecanoyl-CoA), EC 4.2.1.74
   (S)-3-Hydroxytetradecanoyl-CoA <=> H2O + Trans-Tetradec-2-enoyl-CoA  (cytosol)
   Genes: WP_014230439.1 or WP_020333788.1 or WP_020334579.1 or WP_020336011.1

12. Acyl-CoA dehydrogenase (octadecanoyl-CoA)
   Flavin adenine dinucleotide oxidized + Stearoyl-CoA (n-C18:0CoA) <=> Flavin adenine dinucleotide reduced + Trans-Octadec-2-enoyl-CoA  (cytosol)
   Genes: WP_020335125.1 or WP_020336012.1

13. 3-cis-2-trans-enoyl-CoA isomerase, EC 5.3.3.8
   Octadecenoyl-CoA (n-C18:1CoA) <=> Trans-Octadec-2-enoyl-CoA  (cytosol)
   Genes: WP_014230439.1 or WP_014230768.1 or WP_020333788.1 or WP_020336011.1

14. 3-hydroxyacyl-CoA dehydratase (3-hydroxyoctadecanoyl-CoA), EC 4.2.1.134
   (S)-3-Hydroxyoctadecanoyl-CoA <=> H2O + Trans-Octadec-2-enoyl-CoA  (cytosol)
   Genes: WP_014230439.1 or WP_020333788.1 or WP_020334579.1 or WP_020336011.1

15. 3-cis-2-trans-enoyl-CoA isomerase, EC 5.3.3.8
   Hexadecenoyl-CoA (n-C16:1CoA) <=> Trans-Hexadec-2-enoyl-CoA  (cytosol)
   Genes: WP_014230439.1 or WP_014230768.1 or WP_020333788.1 or WP_020336011.1

16. Acyl-CoA dehydrogenase (hexadecanoyl-CoA), EC 1.3.99.3
   Flavin adenine dinucleotide oxidized + Palmitoyl-CoA (n-C16:0CoA) <=> Flavin adenine dinucleotide reduced + Trans-Hexadec-2-enoyl-CoA  (cytosol)
   Genes: WP_020333001.1 or WP_020335125.1 or WP_020336012.1

17. 3-hydroxyacyl-CoA dehydratase (3-hydroxyhexadecanoyl-CoA), EC 4.2.1.74
   (S)-3-Hydroxyhexadecanoyl-CoA <=> H2O + Trans-Hexadec-2-enoyl-CoA  (cytosol)
   Genes: WP_014230439.1 or WP_020333788.1 or WP_020334579.1 or WP_020336011.1

18. Acetyl-CoA C-acetyltransferase, EC 2.3.1.9
   2 Acetyl-CoA <=> Acetoacetyl-CoA + Coenzyme A  (cytosol)
   Genes: WP_020333587.1 or WP_020333785.1 or WP_020334580.1 or WP_031779209.1 or WP_061778630.1

19. 3-hydroxyacyl-CoA dehydrogenase (acetoacetyl-CoA), EC 1.1.1.35
   Acetoacetyl-CoA + H+ + Nicotinamide adenine dinucleotide - reduced <=> (S)-3-Hydroxybutanoyl-CoA + Nicotinamide adenine dinucleotide  (cytosol)
   Genes: WP_014230439.1 or WP_020334579.1

20. 3-hydroxyacyl-CoA dehydrogenase (acetoacetyl-CoA), EC 1.1.1.35
   (S)-3-Hydroxybutanoyl-CoA + Nicotinamide adenine dinucleotide => Acetoacetyl-CoA + H+ + Nicotinamide adenine dinucleotide - reduced  (cytosol)
   Genes: WP_014230439.1 or WP_014230768.1 or WP_020334579.1

21. 3-ketoacyl-CoA thiolase, EC 2.3.1.9
   Acetoacetyl-CoA + Coenzyme A => 2 Acetyl-CoA  (cytosol)
   Genes: WP_020333587.1 or WP_020333785.1 or WP_020334580.1

22. Acetyl-CoA C-acyltransferase (butanoyl-CoA) (r), EC 2.3.1.9
   Acetyl-CoA + Butanoyl-CoA <=> 3-Oxohexanoyl-CoA + Coenzyme A  (cytosol)
   Genes: WP_020333587.1 or WP_020333785.1 or WP_020334580.1 or WP_031779209.1

23. 3-hydroxyacyl-CoA dehydrogenase (3-oxohexanoyl-CoA), EC 1.1.1.35
   3-Oxohexanoyl-CoA + H+ + Nicotinamide adenine dinucleotide - reduced <=> (S)-3-Hydroxyhexanoyl-CoA + Nicotinamide adenine dinucleotide  (cytosol)
   Genes: WP_014230439.1 or WP_020334579.1

24. 3-hydroxyacyl-CoA dehydrogenase (3-oxohexanoyl-CoA), EC 1.1.1.35
   (S)-3-Hydroxyhexanoyl-CoA + Nicotinamide adenine dinucleotide => 3-Oxohexanoyl-CoA + H+ + Nicotinamide adenine dinucleotide - reduced  (cytosol)
   Genes: WP_014230439.1 or WP_014230768.1 or WP_020334579.1

25. Acetyl-CoA C-acyltransferase (hexanoyl-CoA) (r), EC 2.3.1.9
   Acetyl-CoA + Hexanoyl-CoA (n-C6:0CoA) <=> 3-Oxooctanoyl-CoA + Coenzyme A  (cytosol)
   Genes: WP_020333587.1 or WP_020333785.1 or WP_020334580.1

26. 3-hydroxyacyl-CoA dehydrogenase (3-oxooctanoyl-CoA), EC 1.1.1.35
   3-Oxooctanoyl-CoA + H+ + Nicotinamide adenine dinucleotide - reduced <=> (S)-3-Hydroxyoctanoyl-CoA + Nicotinamide adenine dinucleotide  (cytosol)
   Genes: WP_014230439.1 or WP_020334579.1

27. 3-hydroxyacyl-CoA dehydrogenase (3-oxooctanoyl-CoA), EC 1.1.1.35
   (S)-3-Hydroxyoctanoyl-CoA + Nicotinamide adenine dinucleotide => 3-Oxooctanoyl-CoA + H+ + Nicotinamide adenine dinucleotide - reduced  (cytosol)
   Genes: WP_014230439.1 or WP_014230768.1 or WP_020334579.1

28. Acetyl-CoA C-acyltransferase (octanoyl-CoA) (r), EC 2.3.1.9
   Acetyl-CoA + Octanoyl-CoA (n-C8:0CoA) <=> 3-Oxodecanoyl-CoA + Coenzyme A  (cytosol)
   Genes: WP_020333587.1 or WP_020333785.1 or WP_020334580.1

29. 3-hydroxyacyl-CoA dehydrogenase (3-oxodecanoyl-CoA), EC 1.1.1.35
   3-Oxodecanoyl-CoA + H+ + Nicotinamide adenine dinucleotide - reduced <=> (S)-3-Hydroxydecanoyl-CoA + Nicotinamide adenine dinucleotide  (cytosol)
   Genes: WP_014230439.1 or WP_020334579.1

30. 3-hydroxyacyl-CoA dehydratase (3-hydroxydecanoyl-CoA), EC 4.2.1.74
   (S)-3-Hydroxydecanoyl-CoA <=> Trans-Dec-2-enoyl-CoA + H2O  (cytosol)
   Genes: WP_014230439.1 or WP_020333788.1 or WP_020334579.1 or WP_020336011.1

31. Acyl-CoA dehydrogenase (decanoyl-CoA), EC 1.3.99.3
   Decanoyl-CoA (n-C10:0CoA) + Flavin adenine dinucleotide oxidized <=> Trans-Dec-2-enoyl-CoA + Flavin adenine dinucleotide reduced  (cytosol)
   Genes: WP_020333001.1 or WP_020335125.1 or WP_020336012.1

32. 3-hydroxyacyl-CoA dehydrogenase (3-oxodecanoyl-CoA), EC 1.1.1.35
   (S)-3-Hydroxydecanoyl-CoA + Nicotinamide adenine dinucleotide => 3-Oxodecanoyl-CoA + H+ + Nicotinamide adenine dinucleotide - reduced  (cytosol)
   Genes: WP_014230439.1 or WP_014230768.1 or WP_020334579.1

33. Acetyl-CoA C-acyltransferase (dodecanoyl-CoA) (r), EC 2.3.1.9
   Acetyl-CoA + Dodecanoyl-CoA (n-C12:0CoA) <=> 3-Oxotetradecanoyl-CoA + Coenzyme A  (cytosol)
   Genes: WP_020333587.1 or WP_020333785.1 or WP_020334580.1

34. 3-hydroxyacyl-CoA dehydrogenase (3-oxotetradecanoyl-CoA), EC 1.1.1.35
   3-Oxotetradecanoyl-CoA + H+ + Nicotinamide adenine dinucleotide - reduced <=> (S)-3-Hydroxytetradecanoyl-CoA + Nicotinamide adenine dinucleotide  (cytosol)
   Genes: WP_014230439.1 or WP_020334579.1

35. 3-hydroxyacyl-CoA dehydrogenase (3-oxotetradecanoyl-CoA), EC 1.1.1.35
   (S)-3-Hydroxytetradecanoyl-CoA + Nicotinamide adenine dinucleotide => 3-Oxotetradecanoyl-CoA + H+ + Nicotinamide adenine dinucleotide - reduced  (cytosol)
   Genes: WP_014230439.1 or WP_014230768.1 or WP_020334579.1

36. Acetyl-CoA C-acyltransferase (tetradecanoyl-CoA) (r), EC 2.3.1.9
   Acetyl-CoA + Tetradecanoyl-CoA (n-C14:0CoA) <=> 3-Oxohexadecanoyl-CoA + Coenzyme A  (cytosol)
   Genes: WP_020333587.1 or WP_020333785.1 or WP_020334580.1

37. 3-hydroxyacyl-CoA dehydrogenase (3-oxohexadecanoyl-CoA), EC 1.1.1.35
   3-Oxohexadecanoyl-CoA + H+ + Nicotinamide adenine dinucleotide - reduced <=> (S)-3-Hydroxyhexadecanoyl-CoA + Nicotinamide adenine dinucleotide  (cytosol)
   Genes: WP_014230439.1 or WP_020334579.1

38. 3-hydroxyacyl-CoA dehydrogenase (3-oxohexadecanoyl-CoA), EC 1.1.1.35
   (S)-3-Hydroxyhexadecanoyl-CoA + Nicotinamide adenine dinucleotide => 3-Oxohexadecanoyl-CoA + H+ + Nicotinamide adenine dinucleotide - reduced  (cytosol)
   Genes: WP_014230439.1 or WP_014230768.1 or WP_020334579.1

39. Acetyl-CoA acyltransferase (hexadecanoyl-CoA), (r)
   3-Oxooctadecanoyl-CoA + Coenzyme A <=> Acetyl-CoA + Palmitoyl-CoA (n-C16:0CoA)  (cytosol)
   Genes: WP_020333587.1 or WP_020333785.1 or WP_020334580.1

40. Acetyl-CoA carboxylase, EC 6.4.1.2
   Acetyl-CoA + ATP + Bicarbonate => ADP + H+ + Malonyl-CoA + Phosphate  (cytosol)
   Genes: WP_014232608.1 or WP_020334018.1 or (WP_014233260.1 and WP_014233261.1 and WP_020335136.1) or (WP_014232608.1 and WP_014233260.1 and WP_014233261.1 and WP_020335136.1)

41. Malonyl-CoA-ACP transacylase, EC 2.3.1.86
   Acyl carrier protein + Malonyl-CoA <=> Coenzyme A + Malonyl-[acyl-carrier protein]  (cytosol)
   Genes: WP_020332916.1 or WP_020335642.1 or (WP_004406112.1 and WP_020335642.1)

42. Fatty acid biosynthesis (n-C12:0)
   Acetoacetyl-ACP + 14 H+ + 4 Malonyl-[acyl-carrier protein] + 10 Nicotinamide adenine dinucleotide phosphate - reduced => 4 Acyl carrier protein + 4 CO2 + Dodecanoyl-ACP (n-C12:0ACP) + 5 H2O + 10 Nicotinamide adenine dinucleotide phosphate  (cytosol)
   Genes: (WP_014231880.1 and WP_014232490.1 and WP_024372813.1) or (WP_014231880.1 and WP_014232616.1 and WP_024372813.1) or (WP_014232490.1 and WP_014232754.1 and WP_024372813.1) or (WP_014232616.1 and WP_014232754.1 and WP_024372813.1)

43. Acetyl-CoA ACP transacylase, EC 2.3.1.86
   Acyl carrier protein + Acetyl-CoA <=> Acetyl-ACP + Coenzyme A  (cytosol)
   Genes: WP_014232616.1 or WP_020334842.1 or WP_020335643.1 or (WP_004406112.1 and WP_020335643.1)

44. Beta-ketoacyl-ACP synthase, EC 2.3.1.86
   Acetyl-ACP + H+ + Malonyl-[acyl-carrier protein] => Acyl carrier protein + Acetoacetyl-ACP + CO2  (cytosol)
   Genes: WP_014232490.1 or WP_014232616.1 or WP_020334842.1

45. Fatty acid biosynthesis (n-C14:0)
   Acetoacetyl-ACP + 17 H+ + 5 Malonyl-[acyl-carrier protein] + 12 Nicotinamide adenine dinucleotide phosphate - reduced => 5 Acyl carrier protein + 5 CO2 + 6 H2O + Myristoyl-ACP (n-C14:0ACP) + 12 Nicotinamide adenine dinucleotide phosphate  (cytosol)
   Genes: WP_020333736.1 or (WP_014231880.1 and WP_014232490.1 and WP_024372813.1) or (WP_014231880.1 and WP_014232616.1 and WP_024372813.1) or (WP_014232490.1 and WP_014232754.1 and WP_024372813.1) or (WP_014232616.1 and WP_014232754.1 and WP_024372813.1)

46. Phosphatidic acid synthase (Ecoli)
   Glycerol 3-phosphate + 0.14 Cis-hexadec-9-enoyl-[acyl-carrier protein] (n-C16:1) + 0.04 Myristoyl-ACP (n-C14:0ACP) + Cis-octadec-11-enoyl-[acyl-carrier protein] (n-C18:1) + 0.72 Palmitoyl-ACP (n-C16:0ACP) + 0.1 Cis-tetradec-7-enoyl-[acyl-carrier protein] (n-C14:1) => 2 Acyl carrier protein + 0.02 Phosphatidate (E.coli)  (cytosol)
   Genes: WP_014233066.1 and WP_020334036.1

47. CDP-Diacylglycerol synthetase (Ecoli)
   CTP + H+ + 0.02 Phosphatidate (E.coli) <=> Diphosphate + 0.02 CDPdiacylglycerol (E coli)  (cytosol)
   Genes: WP_024373059.1

48. Phosphatidylserine syntase (Ecoli)
   L-Serine + 0.02 CDPdiacylglycerol (E coli) <=> CMP + H+ + 0.02 Phosphatidylserine (Ecoli)  (cytosol)
   Genes: WP_020334021.1

49. Phosphatidylserine decarboxylase (Ecoli), EC 4.1.1.65
   H+ + 0.02 Phosphatidylserine (Ecoli) => CO2 + 0.02 Phosphatidylethanolamine (ecoli)  (cytosol)
   Genes: WP_020336190.1

50. Fatty acid biosynthesis (n-C14:1)
   Acetoacetyl-ACP + 16 H+ + 5 Malonyl-[acyl-carrier protein] + 11 Nicotinamide adenine dinucleotide phosphate - reduced => 5 Acyl carrier protein + 5 CO2 + 6 H2O + 11 Nicotinamide adenine dinucleotide phosphate + Cis-tetradec-7-enoyl-[acyl-carrier protein] (n-C14:1)  (cytosol)
   Genes: WP_014231880.1 and WP_014232616.1 and WP_014232754.1 and WP_024372813.1

51. Fatty acid biosynthesis (n-C16:0)
   Acetoacetyl-ACP + 20 H+ + 6 Malonyl-[acyl-carrier protein] + 14 Nicotinamide adenine dinucleotide phosphate - reduced => 6 Acyl carrier protein + 6 CO2 + 7 H2O + 14 Nicotinamide adenine dinucleotide phosphate + Palmitoyl-ACP (n-C16:0ACP)  (cytosol)
   Genes: WP_020333736.1 or (WP_014231880.1 and WP_014232490.1 and WP_024372813.1) or (WP_014231880.1 and WP_014232616.1 and WP_024372813.1) or (WP_014232490.1 and WP_014232754.1 and WP_024372813.1) or (WP_014232616.1 and WP_014232754.1 and WP_024372813.1)

52. Fatty acid biosynthesis (n-C16:1)
   Acetoacetyl-ACP + 19 H+ + 6 Malonyl-[acyl-carrier protein] + 13 Nicotinamide adenine dinucleotide phosphate - reduced => 6 Acyl carrier protein + 6 CO2 + 7 H2O + Cis-hexadec-9-enoyl-[acyl-carrier protein] (n-C16:1) + 13 Nicotinamide adenine dinucleotide phosphate  (cytosol)
   Genes: WP_014231880.1 and WP_014232616.1 and WP_014232754.1 and WP_024372813.1

53. Fatty acid biosynthesis (n-C18:1)
   Acetoacetyl-ACP + 22 H+ + 7 Malonyl-[acyl-carrier protein] + 15 Nicotinamide adenine dinucleotide phosphate - reduced => 7 Acyl carrier protein + 7 CO2 + 8 H2O + 15 Nicotinamide adenine dinucleotide phosphate + Cis-octadec-11-enoyl-[acyl-carrier protein] (n-C18:1)  (cytosol)
   Genes: WP_020333736.1 or (WP_014231880.1 and WP_014232490.1 and WP_014232616.1 and WP_014232754.1 and WP_024372813.1)

54. 3-hydroxy-myristoyl-ACP synthesis
   Dodecanoyl-ACP (n-C12:0ACP) + 2 H+ + Malonyl-[acyl-carrier protein] + Nicotinamide adenine dinucleotide phosphate - reduced => (R)-3-Hydroxytetradecanoyl-[acyl-carrier protein] + Acyl carrier protein + CO2 + Nicotinamide adenine dinucleotide phosphate  (cytosol)
   Genes: WP_014233785.1 or WP_020334103.1 or (WP_014232490.1 and WP_024372813.1) or (WP_014232616.1 and WP_024372813.1)

55. Beta-ketoacyl-ACP synthase (2), EC 2.3.1.180
   Acetyl-CoA + H+ + Malonyl-[acyl-carrier protein] => Acetoacetyl-ACP + CO2 + Coenzyme A  (cytosol)
   Genes: WP_020334842.1 or WP_020335643.1

56. Malonyl-ACP decarboxylase, EC 4.1.1.87
   H+ + Malonyl-[acyl-carrier protein] => Acetyl-ACP + CO2  (cytosol)
   Genes: WP_014232616.1 or WP_020334842.1 or (WP_020332912.1 and WP_020332913.1)

57. Acetyl-CoA C-acyltransferase (decanoyl-CoA) (r), EC 2.3.1.9
   3-Oxododecanoyl-CoA + Coenzyme A => Acetyl-CoA + Decanoyl-CoA (n-C10:0CoA)  (cytosol)
   Genes: WP_020333587.1 or WP_020333785.1 or WP_020334580.1

58. 3-hydroxyacyl-CoA dehydrogenase (3-oxododecanoyl-CoA), EC 1.1.1.35
   3-Oxododecanoyl-CoA + H+ + Nicotinamide adenine dinucleotide - reduced <=> (S)-3-Hydroxydodecanoyl-CoA + Nicotinamide adenine dinucleotide  (cytosol)
   Genes: WP_014230439.1 or WP_020334579.1

59. 3-hydroxyacyl-CoA dehydrogenase (3-oxododecanoyl-CoA), EC 1.1.1.35
   (S)-3-Hydroxydodecanoyl-CoA + Nicotinamide adenine dinucleotide => 3-Oxododecanoyl-CoA + H+ + Nicotinamide adenine dinucleotide - reduced  (cytosol)
   Genes: WP_014230439.1 or WP_014230768.1 or WP_020334579.1

60. 3-hydroxyacyl-CoA dehydrogenase (3-oxooctadecanoyl-CoA), peroxisomal, EC 1.1.1.35
   3-Oxooctadecanoyl-CoA + H+ + Nicotinamide adenine dinucleotide - reduced <=> (S)-3-Hydroxyoctadecanoyl-CoA + Nicotinamide adenine dinucleotide  (cytosol)
   Genes: WP_014230439.1 or WP_020334579.1

61. 3-hydroxyacyl-CoA dehydrogenase (3-oxooctadecanoyl-CoA), EC 1.1.1.35
   (S)-3-Hydroxyoctadecanoyl-CoA + Nicotinamide adenine dinucleotide => 3-Oxooctadecanoyl-CoA + H+ + Nicotinamide adenine dinucleotide - reduced  (cytosol)
   Genes: WP_014230439.1 or WP_014230768.1 or WP_020334579.1

Genes: WP_020333587.1, WP_020333785.1, WP_020334580.1, WP_031779209.1, WP_061778630.1, WP_014232608.1, WP_020334018.1, WP_014233260.1, WP_014233261.1, WP_020335136.1, WP_020333001.1, WP_020335125.1, WP_020336012.1, WP_014232616.1, WP_020334842.1, WP_020335643.1, WP_004406112.1, WP_014231880.1, WP_014232490.1, WP_024372813.1, WP_014232754.1, WP_020333736.1, WP_014230439.1, WP_014230768.1, WP_020333788.1, WP_020336011.1, WP_024373059.1, WP_020334579.1, WP_014233785.1, WP_020334103.1, WP_020332912.1, WP_020332913.1, WP_020332916.1, WP_020335642.1, WP_014233066.1, WP_020334036.1, WP_020336190.1, WP_020334021.1

Subsystem: Membrane Lipid Metabolism